Organism: Mycobacterium celatum. Proteins placed by automatic annotation (unreviewed entries).

Member: UDP-N-acetylglucosamine diphosphorylase (EC 2.7.7.23); glucosamine-1-phosphate N-acetyltransferase (EC 2.3.1.157). Genes: glmU (AWB95_14630, A0A1X1RPU1)
  N-acetyl-alpha-D-glucosamine 1-phosphate + UTP + H(+) = UDP-N-acetyl-alpha-D-glucosamine + diphosphate [RHEA:13509]
  alpha-D-glucosamine 1-phosphate + acetyl-CoA = N-acetyl-alpha-D-glucosamine 1-phosphate + CoA + H(+) [RHEA:13725]

Pathway: LPS lipid A biosynthesis (bacterial outer membrane biogenesis) in Mycobacterium celatum.
